Organism: Roseivivax marinus. Proteins placed by automatic annotation (unreviewed entries).

Member: thymidylate synthase (FAD) (EC 2.1.1.148). Genes: thyX (ATO8_06831, W4HNY8)
  dUMP + (6R)-5,10-methylene-5,6,7,8-tetrahydrofolate + NADPH + H(+) = dTMP + (6S)-5,6,7,8-tetrahydrofolate + NADP(+) [RHEA:29043]

Pathway: dTTP biosynthesis (pyrimidine metabolism) in Roseivivax marinus.
